L-homocysteine biosynthesis in Kribbella capetownensis

Class: Amino-acid biosynthesis. Proteins placed by automatic annotation (unreviewed entries).

Sub-pathway: L-homocysteine from S-adenosyl-L-homocysteine
Step 1 of 1: adenosylhomocysteinase (EC 3.13.2.1). Genes: ahcY (E0H75_28545, A0A4R0JHN7)
  S-adenosyl-L-homocysteine + H2O = L-homocysteine + adenosine [RHEA:21708]
